A KEGG organism pathway
Organism: Mycosarcoma maydis (Eukaryotes > Fungi > Basidiomycetes > Ustilaginomycetes)
The steps and any description are KEGG's general ones. This genome's genes are matched to them by orthology.
Only part of this genome's gene assignments is listed here.

[Genes]
* UMAG_00599: hypothetical protein [K03512; EC 2.7.7.7, 4.2.99.-]
* UMAG_05912: putative multifunctional nuclease RAD27 [K04799; EC 3.1.-.-]
* UMAG_04704: hypothetical protein [K10865]
* UMAG_01085: putative DNA repair protein [K10866; EC 3.6.-.-]
* UMAG_05148: hypothetical protein [K10884]

Name of this pathway: Non-homologous end-joining - Mycosarcoma maydis
KEGG pathway uma03450
Class: Genetic Information Processing > Replication and repair
